Pathway: Biosynthesis of various plant secondary metabolites - Paracoccus aerodenitrificans
KEGG pathway paez00999
Organism: Paracoccus aerodenitrificans (Prokaryotes > Bacteria > Alphaproteobacteria > Paracoccus)
Genes are placed on KEGG's reference pathway by orthology. The organism may not use every step.
Class: Metabolism > Biosynthesis of other secondary metabolites

[Reactions]
- L-Methionine => S-Adenosyl-L-methionine. Orthophosphate + Diphosphate + S-Adenosyl-L-methionine <=> ATP + L-Methionine + H2O (R00177, EC 2.5.1.6). Catalysed by S-adenosylmethionine synthetase: metK (PAE61_16150).
- 3-Dehydroshikimate => 3,5-Dehydroshikimate. 3-Dehydroshikimate + NADP+ <=> 3,5-Dehydroshikimate + NADPH + H+ (R12885, EC 1.1.1.25). Catalysed by shikimate dehydrogenase: PAE61_16075.
